Organism: Populus trichocarpa
Source: MapMan bin assignment (PLAZA 5.0)

Genes assigned to this bin (1):
- LOC7466735 (NAD(P)H-quinone oxidoreductase subunit O, chloroplastic)

MapMan bin: Photosynthesis > photophosphorylation > chlororespiration > NADH dehydrogenase-like (NDH) complex > subcomplex A > component NdhO
Identifier: 1.1.8.1.2.8
Parent bin: Photosynthesis > photophosphorylation > chlororespiration > NADH dehydrogenase-like (NDH) complex > subcomplex A
